Organism: Flavobacterium cellulosilyticum. Proteins placed by automatic annotation (unreviewed entries).

Sub-pathway: IMP from hypoxanthine
Step 1 of 1: hypoxanthine phosphoribosyltransferase (EC 2.4.2.8). Genes: hpt (E0F76_14085, A0A4R5CEG4)
  IMP + diphosphate = hypoxanthine + 5-phospho-alpha-D-ribose 1-diphosphate [RHEA:17973]
  GMP + diphosphate = guanine + 5-phospho-alpha-D-ribose 1-diphosphate [RHEA:25424]

Pathway: IMP biosynthesis via salvage pathway (purine metabolism) in Flavobacterium cellulosilyticum.
